Siroheme biosynthesis in Desulfuribacillus stibiiarsenatis

Class: Porphyrin-containing compound metabolism. Proteins placed by automatic annotation (unreviewed entries).

Sub-pathway: sirohydrochlorin from precorrin-2
Step 1 of 1: precorrin-2 dehydrogenase (EC 1.3.1.76). Genes: BHU72_12395 (A0A1E5L241)
  precorrin-2 + NAD(+) = sirohydrochlorin + NADH + 2 H(+) [RHEA:15613]
